Pathway: Sulfur metabolism - Kluyvera sp. CRP
KEGG pathway klu00920
Organism: Kluyvera sp. CRP (Prokaryotes > Bacteria > Enterobacteria > Kluyvera)
Genes are placed on KEGG's reference pathway by orthology. The organism may not use every step.
Class: Metabolism > Energy metabolism

Sulfur is an essential element for life and the metabolism of organic sulfur compounds plays an important role in the global sulfur cycle. Sulfur occurs in various oxidation states ranging from +6 in sulfate to -2 in sulfide (H2S). Sulfate reduction can occur in both an energy consuming assimilatory pathway and an energy producing dissimilatory pathway. The assimilatory pathway, which is found in a wide range of organisms, produces reduced sulfur compounds for the biosynthesis of S-containing amino acids and does not lead to direct excretion of sulfide. In the dissimilatory pathway, which is restricted to obligatory anaerobic bacterial and archaeal lineages, sulfate (or sulfur) is the terminal electron acceptor of the respiratory chain producing large quantities of inorganic sulfide. Both pathways start from the activation of sulfate by reaction with ATP to form adenylyl sulfate (APS). In the assimilatory pathway APS is converted to 3'-phosphoadenylyl sulfate (PAPS) and then reduced to sulfite, and sulfite is further reduced to sulfide by the assimilatory sulfite reductase. In the dissimilatory pathway APS is directly reduced to sulfite, and sulfite is further reduced to sulfide by the dissimilatory sulfite reductase. The capacity for oxidation of sulfur is quite widespread among bacteria and archaea, comprising phototrophs and chemolithoautotrophs. The SOX (sulfur-oxidation) system is a well-known sulfur oxidation pathway and is found in both photosynthetic and non-photosynthetic sulfur-oxidizing bacteria. Green sulfur bacteria and purple sulfur bacteria carry out anoxygenic photosynthesis with reduced sulfur compounds such as sulfide and elemental sulfur, as well as thiosulfate (in some species with the SOX system), as the electron donor for photoautotrophic growth. In some chemolithoautotrophic sulfur oxidizers (such as Thiobacillus denitrificans), it has been suggested that dissimilatory sulfur reduction enzymes operate in the reverse direction, forming a sulfur oxidation pathway from sulfite to APS and then to sulfate.

[Assimilatory sulfate reduction, sulfate => H2S (module M00176, complete in this genome)]
1. Sulfate <=> Adenylyl sulfate. ATP + Sulfate <=> Diphosphate + Adenylyl sulfate (R00529, EC 2.7.7.4). Catalysed by sulfate adenylyltransferase subunit 1: cysN (K7B04_10015); sulfate adenylyltransferase subunit 2: cysD (K7B04_10010).
2. Adenylyl sulfate => 3'-Phosphoadenylyl sulfate. ATP + Adenylyl sulfate <=> ADP + 3'-Phosphoadenylyl sulfate (R00509, EC 2.7.1.25). Catalysed by adenylylsulfate kinase: cysC (K7B04_10020).
3. 3'-Phosphoadenylyl sulfate => Sulfite. Thioredoxin + 3'-Phosphoadenylyl sulfate <=> Thioredoxin disulfide + Sulfite + Adenosine 3',5'-bisphosphate (R02021, EC 1.8.4.8). Catalysed by phosphoadenosine phosphosulfate reductase: cysH (K7B04_09985).
4. Sulfite <=> Hydrogen sulfide. Hydrogen sulfide + 3 NADP+ + 3 H2O <=> Sulfite + 3 NADPH + 3 H+ (R00858, EC 1.8.1.2). Catalysed by sulfite reductase (NADPH) flavoprotein alpha-component: cysJ (K7B04_09975); sulfite reductase (NADPH) hemoprotein beta-component: cysI (K7B04_09980).

[Cysteine biosynthesis, serine => cysteine (module M00021, complete in this genome)]
1. L-Serine => O-Acetyl-L-serine. L-Serine + Acetyl-CoA <=> O-Acetyl-L-serine + CoA (R00586, EC 2.3.1.30). Catalysed by serine O-acetyltransferase: cysE (K7B04_06200).
2. O-Acetyl-L-serine + Hydrogen sulfide => L-Cysteine. O-Acetyl-L-serine + Hydrogen sulfide <=> L-Cysteine + Acetate (R00897, EC 2.5.1.47). Catalysed by cysteine synthase: cysK (K7B04_22760), K7B04_11295.

[Further reactions]
  3'-Phosphoadenylyl sulfate => Adenylyl sulfate. 3'-Phosphoadenylyl sulfate + H2O <=> Adenylyl sulfate + Orthophosphate (R00508, EC 3.1.3.7). Catalysed by 3'(2'), 5'-bisphosphate nucleotidase: cysQ (K7B04_02535).
  O-Succinyl-L-homoserine + Hydrogen sulfide => Succinate + L-Homocysteine. O-Succinyl-L-homoserine + Hydrogen sulfide <=> L-Homocysteine + Succinate (R01288, EC 2.5.1.48). Catalysed by cystathionine gamma-synthase: metB (K7B04_04430).
  Dimethyl sulfoxide => Dimethyl sulfide. Dimethyl sulfide + Menaquinone + H2O <=> Dimethyl sulfoxide + Menaquinol (R09501, EC 1.8.5.3). Catalysed by anaerobic dimethyl sulfoxide reductase subunit A: dmsA (K7B04_13395); anaerobic dimethyl sulfoxide reductase subunit B: dmsB (K7B04_17860), dmsB (K7B04_13400); anaerobic dimethyl sulfoxide reductase subunit C: K7B04_13405.
  Thiosulfate => Sulfite. Thiosulfate + Cyanide ion <=> Sulfite + Thiocyanate (R01931, EC 2.8.1.1). Catalysed by thiosulfate/3-mercaptopyruvate sulfurtransferase: sseA (K7B04_23260); thiosulfate sulfurtransferase: glpE (K7B04_06960).
  L-Homoserine => O-Succinyl-L-homoserine. Succinyl-CoA + L-Homoserine <=> CoA + O-Succinyl-L-homoserine (R01777, EC 2.3.1.46). Catalysed by homoserine O-succinyltransferase/O-acetyltransferase: metA (K7B04_03525).
  Taurine => Sulfite. Taurine + 2-Oxoglutarate + Oxygen <=> Sulfite + Aminoacetaldehyde + Succinate + CO2 (R05320, EC 1.14.11.17). Catalysed by taurine dioxygenase: tauD (K7B04_10725).
  Alkanesulfonate => Sulfite. Alkanesulfonate + Reduced FMN + Oxygen <=> Aldehyde + FMN + Sulfite + H2O (R07210, EC 1.14.14.5). Catalysed by FMN reductase: ssuE (K7B04_13605); alkanesulfonate monooxygenase: ssuD (K7B04_15450), K7B04_14015.
  Methanesulfonic acid => Sulfite. Methanesulfonic acid + Reduced FMN + Oxygen <=> FMN + Sulfite + H2O + Formaldehyde (R10206, EC 1.14.14.34, 1.14.14.5). Catalysed by FMN reductase: ssuE; alkanesulfonate monooxygenase: ssuD, K7B04_14015.

[Other genes on the map]
  K7B04_22825: sulfate ABC transporter substrate-binding protein [K02048]
  sbp (K7B04_05955): sulfate/thiosulfate ABC transporter substrate-binding protein Sbp [K23163]
  cysT (K7B04_22820): sulfate/thiosulfate ABC transporter permease CysT [K02046]
  cysW (K7B04_22815): sulfate/thiosulfate ABC transporter permease CysW [K02047]
  cysA (K7B04_22810): sulfate/thiosulfate ABC transporter ATP-binding protein CysA [K02045; EC 7.3.2.3]
  K7B04_09370: ABC transporter substrate-binding protein [K15551]
  tauA (K7B04_10710): taurine ABC transporter substrate-binding protein [K15551]
  K7B04_09375: ABC transporter permease [K15552]
  tauC (K7B04_10720): taurine ABC transporter permease TauC [K15552]
  tauB (K7B04_10715): taurine ABC transporter ATP-binding subunit [K10831; EC 7.6.2.7]
  K7B04_22035: ABC transporter substrate-binding protein [K15553]
  K7B04_22030: ABC transporter permease [K15554]
  K7B04_22025: ABC transporter ATP-binding protein [K15555; EC 7.6.2.14]

[Compounds on the reference map, across all species]
Acetate; Succinate; 3'-Phosphoadenylyl sulfate; Adenosine 3',5'-bisphosphate; Sulfate; L-Serine; Acetaldehyde; Sulfur; Sulfite; L-Cysteine; L-Homocysteine; Adenylyl sulfate; Taurine; L-Homoserine; Hydrogen sulfide; Thiosulfate; Methanethiol; Dimethyl sulfide; O-Acetyl-L-serine; O-Succinyl-L-homoserine; Trithionate; Tetrathionate; 2-(Methylthio)ethanesulfonate; S,S-Dimethyl-beta-propiothetin; 3-(Methylthio)propanoate; Dimethyl sulfone; Dimethyl sulfoxide; Methanesulfonic acid; Alkanesulfonate; S-Sulfanylglutathione; Polysulfide; 3-(Methylthio)propanoyl-CoA; 3-(Methylthio)acryloyl-CoA; Protein-trisulfide

[Modules complete in this genome]
  Cysteine biosynthesis, serine => cysteine (M00021)
  Assimilatory sulfate reduction, sulfate => H2S (M00176)

[Related pathways]
  Glycine, serine and threonine metabolism; Cysteine and methionine metabolism; Methane metabolism; Other carbon fixation pathways
